Motor proteins - Aphis gossypii (cotton aphid)
KEGG pathway ags04814
Organism: Aphis gossypii (cotton aphid) (Eukaryotes > Animals > Insects > other Insecta)
Projected from a reference pathway through KEGG orthologs, so not all of it need apply to this organism.
Class: Cellular Processes > Cell motility

Genes
Dhc64C (114124200): dynein heavy chain, cytoplasmic isoform X1 [K10413]
114120945: cytoplasmic dynein 1 intermediate chain-like isoform X7 [K10415]
114119853: cytoplasmic dynein 1 light intermediate chain 2-like [K10416]
114128043: cytoplasmic dynein 1 light intermediate chain 2-like [K10416]
114126853: cytoplasmic dynein 2 light intermediate chain 1 isoform X1 [K10417]
114131570: dynein light chain 1, cytoplasmic [K10418]
114122949: dynein light chain roadblock-type 2-like [K10419]
114132959: dynein light chain roadblock-type 2-like [K10419]
114132960: dynein light chain roadblock-type 2-like [K10419]
114126880: dynein light chain Tctex-type 1-like [K10420]
114127178: dynein light chain Tctex-type 1-like [K10420]
114120956: dynein axonemal heavy chain 7-like isoform X2 [K10408]
114121359: dynein axonemal heavy chain 7-like isoform X1 [K10408]
Dhc98D (114122076): dynein axonemal heavy chain 10 [K10408]
114122924: dynein beta chain, ciliary-like [K10408]
114125396: dynein axonemal heavy chain 8-like [K10408]
114125511: LOW QUALITY PROTEIN: dynein axonemal heavy chain 6-like [K10408]
114125707: LOW QUALITY PROTEIN: dynein axonemal heavy chain 5 [K10408]
Dhc93AB (114126320): dynein beta chain, ciliary [K10408]
114127848: dynein axonemal heavy chain 12-like [K10408]
114127921: dynein axonemal heavy chain 6-like [K10408]
114128753: dynein axonemal heavy chain 10-like [K10408]
Dhc62B (114129101): dynein axonemal heavy chain 12 isoform X1 [K10408]
114130757: dynein axonemal heavy chain 3-like isoform X1 [K10408]
114131574: dynein axonemal heavy chain 2-like [K10408]
kl-2 (114132094): dynein axonemal heavy chain 2 [K10408]
114132969: dynein axonemal heavy chain 3 [K10408]
114126206: LOW QUALITY PROTEIN: dynein intermediate chain 2, ciliary-like [K10409]
114128646: dynein axonemal intermediate chain 1-like [K10409]
114120029: dynein intermediate chain 3, ciliary-like isoform X1 [K11143]
114130122: dynein intermediate chain 3, ciliary-like [K11143]
114122254: dynein axonemal intermediate chain 3-like isoform X1 [K24722]
114122518: LOW QUALITY PROTEIN: dynein axonemal intermediate chain 3-like [K24722]
114125026: dynein axonemal intermediate chain 4-like [K24723]
114119620: 33 kDa inner dynein arm light chain, axonemal-like [K10410]
114125108: 33 kDa inner dynein arm light chain, axonemal-like [K10410]
114129868: 33 kDa inner dynein arm light chain, axonemal-like [K10410]
114131228: 33 kDa inner dynein arm light chain, axonemal-like [K10410]
Dnali1 (114131599): 33 kDa inner dynein arm light chain, axonemal [K10410]
114130514: dynein axonemal light chain 1-like [K10411]
ODA-Dnal1 (114133026): dynein axonemal light chain 1 [K10411]
126551365: dynein axonemal light chain 4 isoform X1 [K10412]
DCTN1-p150 (114125651): dynactin subunit 1 isoform X1 [K04648]
DCTN2-p50 (114126516): dynactin subunit 2 [K10424]
114127542: dynactin subunit 2-like [K10424]
DCTN4-p62 (114122553): dynactin subunit 4 [K10426]
DCTN5-p25 (114126810): dynactin subunit 5 [K10427]
DCTN6-p27 (114122456): dynactin subunit 6 [K10428]
Arp1 (114131168): beta-centractin [K16575]
Arp10 (114132057): actin-related protein 10 [K16576]
cpa (114129744): F-actin-capping protein subunit alpha [K10364]
cpb (114119374): F-actin-capping protein subunit beta [K10365]
114129328: bicaudal D-related protein homolog [K16756]
hook (114127738): protein Hook homolog 3 [K16536]
114120708: tubulin alpha-1 chain [K07374]
114124065: tubulin alpha-2 chain-like [K07374]
114125311: tubulin alpha-4 chain-like [K07374]
114127052: tubulin alpha-1 chain-like isoform X1 [K07374]
114128678: tubulin alpha-1C chain [K07374]
114128720: tubulin alpha chain, testis-specific-like isoform X1 [K07374]
114119676: tubulin beta chain-like [K07375]
114120493: tubulin beta-1 chain [K07375]
114122577: tubulin beta chain-like [K07375]
114122713: tubulin beta chain-like [K07375]
114123013: tubulin beta-1 chain-like [K07375]
114124225: tubulin beta chain-like isoform X1 [K07375]
114125057: tubulin beta chain-like [K07375]
114131299: tubulin beta chain-like [K07375]
114132849: tubulin gamma-1 chain-like [K10389]
114120834: tubulin delta chain-like [K10390]
Khc (114128270): kinesin heavy chain [K10396; EC 5.6.1.3]
Klc (114121153): kinesin light chain isoform X1 [K10407]
Klp64D (114118904): kinesin-like protein KIF3A [K10394]
114123147: kinesin-II 95 kDa subunit-like [K20196]
Kap3 (114123255): kinesin-associated protein 3 [K25388]
Kif3C (114131897): osmotic avoidance abnormal protein 3 isoform X1 [K20198]
unc-104 (114132835): kinesin-like protein unc-104 isoform X7 [K10392]
Klp3A (114124561): chromosome-associated kinesin KIF4 [K10395]
Klp31E (114119814): kinesin-like protein KIF21A isoform X1 [K24185]
114127176: kinesin-like protein KIF11 [K10398]
114119794: kinesin-like protein KIF20A [K10402]
114130791: kinesin-like protein KIF23 [K17387]
cmet (114126732): kinesin-related protein 4 isoform X1 [K11498]
Klp67A (114125868): kinesin-like protein KIF18A isoform X1 [K10401]
114122193: kinesin-like protein KIF19 isoform X1 [K26157]
114131600: kinesin-like protein KLP2 [K10397]
126555808: uncharacterized protein LOC126555808 [K10397]
114119109: kinesin-like protein CG14535 isoform X1 [K10404]
114123299: kinesin-like protein KIF12 [K10399]
Klp10A (114131929): kinesin-like protein KIF2A isoform X1 [K10393]
114120109: unconventional myosin ID isoform X1 [K10356]
114122967: unconventional myosin IC-like [K10356]
Myo61F (114129036): unconventional myosin IC [K10356]
Myo95E (114132527): unconventional myosin-Ia [K10356]
126555563: unconventional myosin ID-like isoform X1 [K10356]
114122351: myosin-IIIb-like isoform X1 [K08834; EC 2.7.11.1]
ninaC (114123668): neither inactivation nor afterpotential protein C isoform X1 [K08834; EC 2.7.11.1]
didum (114131577): unconventional myosin-Va isoform X1 [K10357]
jar (114121793): myosin heavy chain 95F isoform X1 [K10358]
ck (114132581): myosin-VIIa isoform X1 [K10359]
114121165: LOW QUALITY PROTEIN: unconventional myosin-IXa-like [K10360]
Myo10A (114128604): LOW QUALITY PROTEIN: unconventional myosin-XV [K10361]
114120362: unconventional myosin-XVIIIa-like isoform X2 [K10362]
Mhc (114126581): myosin heavy chain, muscle isoform X8 [K17751]
zip (114125944): myosin heavy chain, non-muscle isoform X1 [K10352]
114121159: myosin-2 essential light chain-like [K12751]
114130357: myosin-2 essential light chain-like isoform X1 [K12751]
114129024: myosin regulatory light chain sqh-like [K12757]
sqh (114131711): myosin regulatory light chain sqh isoform X2 [K12757]
114120988: actin-like isoform X1 [K12314]
114121443: actin, muscle-like [K05692]
114122758: actin, muscle [K05692]
114131591: actin-42A-like [K05692]
114132557: actin-5C [K05692]
TpnT (114119217): troponin T, skeletal muscle isoform X1 [K12046]
Tm1 (114121151): tropomyosin isoform X1 [K10373]
Tm2 (114121156): tropomyosin-1 [K10373]
